Pyridoxine 5'-phosphate biosynthesis in Litchfieldella anticariensis FP35 = DSM 16096

Class: Cofactor biosynthesis. Proteins placed by automatic annotation (unreviewed entries).

Sub-pathway: pyridoxine 5'-phosphate from D-erythrose 4-phosphate
Step 2 of 5: 4-phosphoerythronate dehydrogenase (EC 1.1.1.290). Genes: pdxB (L861_09180, S2LCM6)
  4-phospho-D-erythronate + NAD(+) = (R)-3-hydroxy-2-oxo-4-phosphooxybutanoate + NADH + H(+) [RHEA:18829]
Step 3 of 5: phosphoserine transaminase (EC 2.6.1.52). Genes: serC (L861_18145, S2KNH1)
  4-(phosphooxy)-L-threonine + 2-oxoglutarate = (R)-3-hydroxy-2-oxo-4-phosphooxybutanoate + L-glutamate [RHEA:16573]
  O-phospho-L-serine + 2-oxoglutarate = 3-phosphooxypyruvate + L-glutamate [RHEA:14329]
Step 4 of 5: 4-hydroxythreonine-4-phosphate dehydrogenase (EC 1.1.1.262). Genes: pdxA (L861_16320, S2KP77)
  4-(phosphooxy)-L-threonine + NAD(+) = 3-amino-2-oxopropyl phosphate + CO2 + NADH [RHEA:32275]
Step 5 of 5: pyridoxine 5'-phosphate synthase (EC 2.6.99.2). Genes: pdxJ (L861_01085, S2KTR2)
  3-amino-2-oxopropyl phosphate + 1-deoxy-D-xylulose 5-phosphate = pyridoxine 5'-phosphate + phosphate + 2 H2O + H(+) [RHEA:15265]
